One subsystem of AGORA2 Lachnospiraceae nov ERR171267, a genome-scale metabolic model of Lachnospiraceae nov ERR171267, version 2.01: 8 reactions and 7 genes.
Reactions are grouped by the subsystem they have in other AGORA2 strains.

1. Erythrose 4-phosphate dehydrogenase, EC 1.2.1.72
   D-Erythrose 4-phosphate + H2O + NAD+ <=> 4-Phospho-D-erythronate + 2 H+ + NADH  (cytoplasm)
   Genes: ERR171267.contigs.RAST.CDS.3831

2. Pyridoxine biosynthesis glutamine amidotransferase, EC 2.4.2.-
   Glyceraldehyde 3-phosphate + L-glutamine + D-ribulose 5-phosphate(2-) => L-glutamate + 3 H2O + H+ + phosphate + Pyridoxal 5-phosphate  (cytoplasm)

3. O-Phospho-4-hydroxy-L-threonine:2-oxoglutarate aminotransferase, EC 2.6.1.52
   L-glutamate + 2-Oxo-3-hydroxy-4-phosphobutanoate <=> 2-Oxoglutarate + O-Phospho-4-hydroxy-L-threonine  (cytoplasm)
   Genes: ERR171267.contigs.RAST.CDS.3765

4. 4-Hydroxy-L-threonine synthase, EC 4.2.3.1
   H2O + O-Phospho-4-hydroxy-L-threonine => 4-Hydroxy-L-threonine + phosphate  (cytoplasm)
   Genes: ERR171267.contigs.RAST.CDS.7213

5. NAD-dependent threonine 4-phosphate dehydrogenase, EC 1.1.1.262
   NAD+ + O-Phospho-4-hydroxy-L-threonine <=> 2-Amino-3-oxo-4-phosphonooxybutyrate + H+ + NADH  (cytoplasm)
   Genes: ERR171267.contigs.RAST.CDS.5246 or ERR171267.contigs.RAST.CDS.961

6. Pyridoxamine Kinase, EC 2.7.1.35
   ATP + Pyridoxamine => ADP + H+ + Pyridoxamine 5-phosphate  (cytoplasm)
   Genes: ERR171267.contigs.RAST.CDS.6703 or ERR171267.contigs.RAST.CDS.6340

7. Pyridoxal Kinase, EC 2.7.1.35
   ATP + Pyridoxal => ADP + H+ + Pyridoxal 5-phosphate  (cytoplasm)
   Genes: ERR171267.contigs.RAST.CDS.6703 or ERR171267.contigs.RAST.CDS.6340

8. Pyridoxine Kinase, EC 2.7.1.35
   ATP + Pyridoxine => ADP + H+ + Pyridoxine 5-phosphate  (cytoplasm)
   Genes: ERR171267.contigs.RAST.CDS.6703 or ERR171267.contigs.RAST.CDS.6340

Subsystem: Vitamin B6 metabolism